Cholesterol metabolism in Bacteroides finegoldii ERR1022298
Subsystem of AGORA2 Bacteroides finegoldii ERR1022298, a genome-scale metabolic model of Bacteroides finegoldii ERR1022298, version 2.01. It holds 4 reactions and 3 genes.

1. Dimethylallyltranstransferase, EC 2.5.1.1
   Dimethylallyl diphosphate + Isopentenyl diphosphate → Geranyl diphosphate + Diphosphate  (cytosol)
   Genes: unknown genes and ERR1022298.contigs.RAST.CDS.1668 and unknown gene
   Rhea 22411; KEGG R01658; MetaNetX MNXR97512

2. Geranyltranstransferase, EC 2.5.1.10
   Geranyl diphosphate + Isopentenyl diphosphate → Farnesyl diphosphate + Diphosphate  (cytosol)
   Genes: unknown genes and ERR1022298.contigs.RAST.CDS.1668
   Rhea 19364; KEGG R02003; MetaNetX MNXR99634

3. Farnesyltranstransferase, EC 2.5.1.29
   Farnesyl diphosphate + Isopentenyl diphosphate → 2-trans,6-trans,10-trans-geranylgeranyl diphosphate(3-) + Diphosphate  (cytosol)
   Genes: ERR1022298.contigs.RAST.CDS.1668
   MetaNetX MNXR55435

4. Farnesyltranstransferase (Trans, Trans, Cis-Geranylgeranyl Diphosphate-Generating), EC 2.5.1.-
   Farnesyl diphosphate + Isopentenyl diphosphate → Diphosphate + trans,trans,cis-Geranylgeranyl diphosphate  (cytosol)
   Genes: ERR1022298.contigs.RAST.CDS.162 or ERR1022298.contigs.RAST.CDS.340
   MetaNetX MNXR99666